# Enzyme classification > EC_2 transferases > EC_2.5 transferase transferring alkyl or aryl group, other than methyl group

Organism: Solanum tuberosum
Source: MapMan bin assignment (PLAZA 5.0)

Genes assigned to this bin (56):
PGSC0003DMG400041859 PGSC0003DMG400034585 PGSC0003DMG400038341 PGSC0003DMG400026805 LOC102580415 PGSC0003DMG400043062 LOC102604154 PGSC0003DMG400036656 PGSC0003DMG400039977 PGSC0003DMG400043900 PGSC0003DMG400046917 PGSC0003DMG400037891 PGSC0003DMG400044453 PGSC0003DMG400038123 PGSC0003DMG400047106 PGSC0003DMG400038470 PGSC0003DMG400039211 PGSC0003DMG400046352 PGSC0003DMG400026541 PGSC0003DMG400034602 PGSC0003DMG400036132 PGSC0003DMG400041388 PGSC0003DMG400036946 PGSC0003DMG400040842 PGSC0003DMG400035881
PGSC0003DMG400045199 PGSC0003DMG400014561 PGSC0003DMG400034473 PGSC0003DMG400036951 PGSC0003DMG400040064 PGSC0003DMG400037610 PGSC0003DMG400040970 PGSC0003DMG400041401 PGSC0003DMG400044693 PGSC0003DMG400040261 PGSC0003DMG400039457 PGSC0003DMG400037026 PCAS-2 PGSC0003DMG400039644 PGSC0003DMG400043272 PGSC0003DMG400041395 PGSC0003DMG400041074 PGSC0003DMG400042147 PGSC0003DMG400042401 LOC102605568 PGSC0003DMG400040027 LOC107063148 PGSC0003DMG400035945 PGSC0003DMG400042885 PGSC0003DMG400026772
PGSC0003DMG400043528 PGSC0003DMG400046627 PGSC0003DMG400036530 PGSC0003DMG400037166 PGSC0003DMG400045976 PGSC0003DMG400038336

Identifier: 50.2.5
Parent bin: Enzyme classification > EC_2 transferases
